# Purine metabolism - Campylobacter fetus subsp. venerealis 84-112
KEGG pathway cfz00230
Organism: Campylobacter fetus subsp. venerealis 84-112 (Prokaryotes > Bacteria > Campylobacterota > Campylobacter)
The steps and any description are KEGG's general ones. This genome's genes are matched to them by orthology.
Class: Metabolism > Nucleotide metabolism

## Guanine ribonucleotide biosynthesis, IMP => GDP,GTP (module M00050, complete in this genome)
1. IMP => Xanthosine 5'-phosphate. IMP + NAD+ + H2O <=> Xanthosine 5'-phosphate + NADH + H+ (R01130, EC 1.1.1.205). Catalysed by IMP dehydrogenase: CSG_6400.
2. Xanthosine 5'-phosphate => GMP. ATP + Xanthosine 5'-phosphate + Ammonia <=> AMP + Diphosphate + GMP (R01230, EC 6.3.5.2). Catalysed by GMP synthase (glutamine-hydrolysing): CSG_14110. Alternatively: ATP + Xanthosine 5'-phosphate + L-Glutamine + H2O <=> AMP + Diphosphate + GMP + L-Glutamate (R01231, EC 6.3.5.2). Catalysed by GMP synthase (glutamine-hydrolysing): CSG_14110.
3. GMP <=> GDP. ATP + GMP <=> ADP + GDP (R00332, EC 2.7.4.8). Catalysed by guanylate kinase: CSG_15760.
4. GDP <=> GTP. ATP + GDP <=> ADP + GTP (R00330, EC 2.7.4.6). Catalysed by nucleoside-diphosphate kinase: CSG_3150.

## Adenine ribonucleotide biosynthesis, IMP => ADP,ATP (module M00049, complete in this genome)
1. IMP => N6-(1,2-Dicarboxyethyl)-AMP. GTP + IMP + L-Aspartate <=> GDP + Orthophosphate + N6-(1,2-Dicarboxyethyl)-AMP (R01135, EC 6.3.4.4). Catalysed by adenylosuccinate synthase: CSG_4500.
2. N6-(1,2-Dicarboxyethyl)-AMP => AMP. N6-(1,2-Dicarboxyethyl)-AMP <=> Fumarate + AMP (R01083, EC 4.3.2.2). Catalysed by adenylosuccinate lyase: CSG_19870.
3. AMP <=> ADP. ATP + AMP <=> 2 ADP (R00127, EC 2.7.4.3). Catalysed by adenylate kinase: CSG_7960.
4. ADP <=> ATP. ATP + NDP <=> ADP + Nucleoside triphosphate (R00331, EC 2.7.4.6). Catalysed by nucleoside-diphosphate kinase: CSG_3150.

## Deoxyribonucleotide biosynthesis, ADP/GDP/CDP/UDP => dATP/dGTP/dCTP/dUTP (module M00053, complete in this genome)
1. ADP => dADP. dADP + Thioredoxin disulfide + H2O <=> Thioredoxin + ADP (R02017, EC 1.17.4.1). Catalysed by ribonucleoside-diphosphate reductase alpha chain: CSG_19880; ribonucleoside-diphosphate reductase beta chain: CSG_300.
2. dADP <=> dATP. ATP + dADP <=> ADP + dATP (R01137, EC 2.7.4.6). Catalysed by nucleoside-diphosphate kinase: CSG_3150.
3. New starting compound: GDP => dGDP. dGDP + Thioredoxin disulfide + H2O <=> GDP + Thioredoxin (R02019, EC 1.17.4.1). Catalysed by ribonucleoside-diphosphate reductase alpha chain: CSG_19880; ribonucleoside-diphosphate reductase beta chain: CSG_300.
4. dGDP <=> dGTP. ATP + dGDP <=> ADP + dGTP (R01857, EC 2.7.4.6). Catalysed by nucleoside-diphosphate kinase: CSG_3150.
5. New starting compound: CDP => dCDP. dCDP + Thioredoxin disulfide + H2O <=> Thioredoxin + CDP (R02024, EC 1.17.4.1). Catalysed by ribonucleoside-diphosphate reductase alpha chain: CSG_19880; ribonucleoside-diphosphate reductase beta chain: CSG_300.
6. dCDP => dCTP. ATP + dCDP <=> ADP + dCTP (R02326, EC 2.7.4.6). Catalysed by nucleoside-diphosphate kinase: CSG_3150.
7. New starting compound: UDP => dUDP. dUDP + Thioredoxin disulfide + H2O <=> Thioredoxin + UDP (R02018, EC 1.17.4.1). Catalysed by ribonucleoside-diphosphate reductase alpha chain: CSG_19880; ribonucleoside-diphosphate reductase beta chain: CSG_300.
8. dUDP => dUTP. ATP + dUDP <=> ADP + dUTP (R02331, EC 2.7.4.6). Catalysed by nucleoside-diphosphate kinase: CSG_3150.

## De novo purine biosynthesis, PRPP + glutamine => IMP (module M00048, partly present)
1. 5-Phospho-alpha-D-ribose 1-diphosphate + L-Glutamine => 5-Phosphoribosylamine. 5-Phosphoribosylamine + Diphosphate + L-Glutamate <=> L-Glutamine + 5-Phospho-alpha-D-ribose 1-diphosphate + H2O (R01072, EC 2.4.2.14). Catalysed by amidophosphoribosyltransferase: CSG_3800.
2. 5-Phosphoribosylamine => 5'-Phosphoribosylglycinamide. ATP + 5-Phosphoribosylamine + Glycine <=> ADP + Orthophosphate + 5'-Phosphoribosylglycinamide (R04144, EC 6.3.4.13). Catalysed by phosphoribosylamine---glycine ligase: CSG_14080.
3. 5'-Phosphoribosylglycinamide => 5'-Phosphoribosyl-N-formylglycinamide. 10-Formyltetrahydrofolate + 5'-Phosphoribosylglycinamide <=> Tetrahydrofolate + 5'-Phosphoribosyl-N-formylglycinamide (R04325, EC 2.1.2.2). Catalysed by phosphoribosylglycinamide formyltransferase 1: CSG_18160.
4. 5'-Phosphoribosyl-N-formylglycinamide => 2-(Formamido)-N1-(5'-phosphoribosyl)acetamidine. ATP + 5'-Phosphoribosyl-N-formylglycinamide + L-Glutamine + H2O <=> ADP + Orthophosphate + 2-(Formamido)-N1-(5'-phosphoribosyl)acetamidine + L-Glutamate (R04463, EC 6.3.5.3). Catalysed by phosphoribosylformylglycinamidine synthase subunit PurS: CSG_10450; phosphoribosylformylglycinamidine synthase subunit PurQ / glutaminase: CSG_10440; phosphoribosylformylglycinamidine synthase subunit PurL: CSG_2020.
5. 2-(Formamido)-N1-(5'-phosphoribosyl)acetamidine => Aminoimidazole ribotide. ATP + 2-(Formamido)-N1-(5'-phosphoribosyl)acetamidine <=> ADP + Orthophosphate + Aminoimidazole ribotide (R04208, EC 6.3.3.1). Catalysed by phosphoribosylformylglycinamidine cyclo-ligase: CSG_19470.
6. Aminoimidazole ribotide => 5-Carboxyamino-1-(5-phospho-D-ribosyl)imidazole. Reaction R07404. No gene is listed for this step.
7. 5-Carboxyamino-1-(5-phospho-D-ribosyl)imidazole <=> 1-(5-Phospho-D-ribosyl)-5-amino-4-imidazolecarboxylate (R07405, EC 5.4.99.18). Catalysed by 5-(carboxyamino)imidazole ribonucleotide mutase: CSG_9450.
8. 1-(5-Phospho-D-ribosyl)-5-amino-4-imidazolecarboxylate <=> 1-(5'-Phosphoribosyl)-5-amino-4-(N-succinocarboxamide)-imidazole. ATP + 1-(5-Phospho-D-ribosyl)-5-amino-4-imidazolecarboxylate + L-Aspartate <=> ADP + Orthophosphate + 1-(5'-Phosphoribosyl)-5-amino-4-(N-succinocarboxamide)-imidazole (R04591, EC 6.3.2.6). Catalysed by phosphoribosylaminoimidazole-succinocarboxamide synthase: CSG_10460.
9. 1-(5'-Phosphoribosyl)-5-amino-4-(N-succinocarboxamide)-imidazole <=> 1-(5'-Phosphoribosyl)-5-amino-4-imidazolecarboxamide. 1-(5'-Phosphoribosyl)-5-amino-4-(N-succinocarboxamide)-imidazole <=> Fumarate + 1-(5'-Phosphoribosyl)-5-amino-4-imidazolecarboxamide (R04559, EC 4.3.2.2). Catalysed by adenylosuccinate lyase: CSG_19870.
10. 1-(5'-Phosphoribosyl)-5-amino-4-imidazolecarboxamide => 1-(5'-Phosphoribosyl)-5-formamido-4-imidazolecarboxamide. 10-Formyltetrahydrofolate + 1-(5'-Phosphoribosyl)-5-amino-4-imidazolecarboxamide <=> Tetrahydrofolate + 1-(5'-Phosphoribosyl)-5-formamido-4-imidazolecarboxamide (R04560, EC 2.1.2.3). Catalysed by phosphoribosylaminoimidazolecarboxamide formyltransferase / IMP cyclohydrolase: CSG_2040.
11. 1-(5'-Phosphoribosyl)-5-formamido-4-imidazolecarboxamide <=> IMP. IMP + H2O <=> 1-(5'-Phosphoribosyl)-5-formamido-4-imidazolecarboxamide (R01127, EC 3.5.4.10). Catalysed by phosphoribosylaminoimidazolecarboxamide formyltransferase / IMP cyclohydrolase: CSG_2040.

## Adenine ribonucleotide degradation, AMP => Urate (module M00958, partly present)
1. AMP => IMP. Reaction R00181. No gene is listed for this step.
2. IMP => Inosine. IMP + H2O <=> Inosine + Orthophosphate (R01126, EC 3.1.3.5). Catalysed by 5'/3'-nucleotidase: CSG_4050; 5'-nucleotidase / UDP-sugar diphosphatase: UDP-sugar hydrolase (CSG_18830).
3. From the substrate of step 1: AMP => Adenosine. AMP + H2O <=> Adenosine + Orthophosphate (R00183, EC 3.1.3.5). Catalysed by 5'/3'-nucleotidase: CSG_4050; 5'-nucleotidase / UDP-sugar diphosphatase: UDP-sugar hydrolase.
4. Adenosine => Inosine. Adenosine + H2O <=> Inosine + Ammonia (R01560, EC 3.5.4.4). Catalysed by purine-nucleoside/S-methyl-5'-thioadenosine phosphorylase / adenosine deaminase: CSG_15840.
5. Inosine <=> Hypoxanthine. Inosine + Orthophosphate <=> Hypoxanthine + alpha-D-Ribose 1-phosphate (R01863, EC 2.4.2.1). Catalysed by purine-nucleoside/S-methyl-5'-thioadenosine phosphorylase / adenosine deaminase: CSG_15840.
6. Hypoxanthine => Xanthine. Reaction R01768 or R01769. No gene is listed for this step.
7. Xanthine => Urate. Reaction R02103 or R02107. No gene is listed for this step.

## Guanine ribonucleotide degradation, GMP => Urate (module M00959, partly present)
1. GMP => Guanosine. GMP + H2O <=> Guanosine + Orthophosphate (R01227, EC 3.1.3.5). Catalysed by 5'/3'-nucleotidase: CSG_4050; 5'-nucleotidase / UDP-sugar diphosphatase: UDP-sugar hydrolase.
2. Guanosine <=> Guanine. Guanosine + Orthophosphate <=> Guanine + alpha-D-Ribose 1-phosphate (R02147, EC 2.4.2.1). Catalysed by purine-nucleoside/S-methyl-5'-thioadenosine phosphorylase / adenosine deaminase: CSG_15840.
3. Guanine => Xanthine. Reaction R01676. No gene is listed for this step.
4. Xanthine => Urate. Reaction R02103 or R02107. No gene is listed for this step.

## Further reactions
* D-Ribose 5-phosphate => 5-Phospho-alpha-D-ribose 1-diphosphate. ATP + D-Ribose 5-phosphate <=> AMP + 5-Phospho-alpha-D-ribose 1-diphosphate (R01049, EC 2.7.6.1). Catalysed by ribose-phosphate pyrophosphokinase: CSG_16110.
* 1-(5'-Phosphoribosyl)-5-amino-4-imidazolecarboxamide <=> 5-Amino-4-imidazolecarboxyamide. 1-(5'-Phosphoribosyl)-5-amino-4-imidazolecarboxamide + Diphosphate <=> 5-Amino-4-imidazolecarboxyamide + 5-Phospho-alpha-D-ribose 1-diphosphate (R04378, EC 2.4.2.7). Catalysed by adenine phosphoribosyltransferase: CSG_8240.
* dAMP <=> dADP. ATP + dAMP <=> ADP + dADP (R01547, EC 2.7.4.3). Catalysed by adenylate kinase: CSG_7960.
* dAMP <=> Deoxyadenosine. dAMP + H2O <=> Deoxyadenosine + Orthophosphate (R02088, EC 3.1.3.5). Catalysed by 5'/3'-nucleotidase: CSG_4050; 5'-nucleotidase / UDP-sugar diphosphatase: UDP-sugar hydrolase.
* AMP <=> Adenine. AMP + Diphosphate <=> Adenine + 5-Phospho-alpha-D-ribose 1-diphosphate (R00190, EC 2.4.2.7). Catalysed by adenine phosphoribosyltransferase: CSG_8240.
* Adenosine <=> Adenine. Adenosine + Orthophosphate <=> Adenine + alpha-D-Ribose 1-phosphate (R01561, EC 2.4.2.1). Catalysed by purine-nucleoside/S-methyl-5'-thioadenosine phosphorylase / adenosine deaminase: CSG_15840.
* Xanthine => Xanthosine 5'-phosphate. Xanthosine 5'-phosphate + Diphosphate <=> Xanthine + 5-Phospho-alpha-D-ribose 1-diphosphate (R02142, EC 2.4.2.22). Catalysed by xanthine phosphoribosyltransferase: CSG_2290.
* Xanthosine 5'-phosphate => Xanthosine. Xanthosine 5'-phosphate + H2O <=> Xanthosine + Orthophosphate (R02719, EC 3.1.3.5). Catalysed by 5'/3'-nucleotidase: CSG_4050; 5'-nucleotidase / UDP-sugar diphosphatase: UDP-sugar hydrolase.
* ADP => P1,P4-Bis(5'-adenosyl)tetraphosphate. ADP + ATP <=> Orthophosphate + P1,P4-Bis(5'-adenosyl)tetraphosphate (R00126, EC 2.7.7.53). Catalysed by ATP adenylyltransferase: CSG_6690.
* ATP => dATP. ATP + Formate <=> dATP + CO2 + H2O (R11634, EC 1.1.98.6). Catalysed by ribonucleoside-triphosphate reductase (formate): CSG_210.
* Guanine => GMP. GMP + Diphosphate <=> Guanine + 5-Phospho-alpha-D-ribose 1-diphosphate (R01229, EC 2.4.2.22). Catalysed by xanthine phosphoribosyltransferase: CSG_2290.
* dGTP => dGMP. dGTP + H2O <=> dGMP + Diphosphate (R01855, EC 3.6.1.-). Catalysed by XTP/dITP diphosphohydrolase: CSG_3560.
* dGMP <=> Deoxyguanosine. dGMP + H2O <=> Deoxyguanosine + Orthophosphate (R01968, EC 3.1.3.5). Catalysed by 5'/3'-nucleotidase: CSG_4050; 5'-nucleotidase / UDP-sugar diphosphatase: UDP-sugar hydrolase.
* dGMP <=> dGDP. ATP + dGMP <=> ADP + dGDP (R02090, EC 2.7.4.8). Catalysed by guanylate kinase: CSG_15760.
* N6-Succino-2-amino-2'-deoxyadenylate => dZMP. N6-Succino-2-amino-2'-deoxyadenylate <=> dZMP + Fumarate (R12851, EC 4.3.2.2). Catalysed by adenylosuccinate lyase: CSG_19870.
* dZMP => dZDP. dZMP + ATP <=> dZDP + ADP (R12852, EC 2.7.4.8). Catalysed by guanylate kinase: CSG_15760.
* dZDP => dZTP. dZDP + ATP <=> dZTP + ADP (R12853, EC 2.7.4.6). Catalysed by nucleoside-diphosphate kinase: CSG_3150.
* GTP => Guanosine 3'-diphosphate 5'-triphosphate. ATP + GTP <=> AMP + Guanosine 3'-diphosphate 5'-triphosphate (R00429, EC 2.7.6.5). Catalysed by GTP diphosphokinase / guanosine-3',5'-bis(diphosphate) 3'-diphosphatase: CSG_7810.
* Guanosine 3'-diphosphate 5'-triphosphate <=> Guanosine 3',5'-bis(diphosphate). Guanosine 3'-diphosphate 5'-triphosphate + H2O <=> Guanosine 3',5'-bis(diphosphate) + Orthophosphate (R03409, EC 3.6.1.11, 3.6.1.40). Catalysed by exopolyphosphatase / guanosine-5'-triphosphate,3'-diphosphate pyrophosphatase: CSG_3270, CSG_9790.
* Guanosine 3',5'-bis(diphosphate) <=> GDP. Guanosine 3',5'-bis(diphosphate) + H2O <=> GDP + Diphosphate (R00336, EC 3.1.7.2). Catalysed by GTP diphosphokinase / guanosine-3',5'-bis(diphosphate) 3'-diphosphatase: CSG_7810.
* GTP => dGTP. GTP + Formate <=> dGTP + CO2 + H2O (R11633, EC 1.1.98.6). Catalysed by ribonucleoside-triphosphate reductase (formate): CSG_210.
* IDP <=> ITP. ATP + IDP <=> ADP + ITP (R00722, EC 2.7.4.6). Catalysed by nucleoside-diphosphate kinase: CSG_3150.
* ITP => IMP. ITP + H2O <=> IMP + Diphosphate (R00720, EC 3.6.1.66). Catalysed by XTP/dITP diphosphohydrolase: CSG_3560.
* alpha-D-Ribose 1-phosphate <=> D-Ribose 5-phosphate (R01057, EC 5.4.2.2). Catalysed by phosphomannomutase / phosphoglucomutase: CSG_1040.
* XTP => Xanthosine 5'-phosphate. XTP + H2O <=> Xanthosine 5'-phosphate + Diphosphate (R02720, EC 3.6.1.66). Catalysed by XTP/dITP diphosphohydrolase: CSG_3560.
* dIDP <=> dITP. ATP + dIDP <=> ADP + dITP (R03530, EC 2.7.4.6). Catalysed by nucleoside-diphosphate kinase: CSG_3150.
* dITP => 2'-Deoxyinosine 5'-phosphate. dITP + H2O <=> 2'-Deoxyinosine 5'-phosphate + Diphosphate (R03531, EC 3.6.1.66). Catalysed by XTP/dITP diphosphohydrolase: CSG_3560.
* 3'-AMP => Adenosine. 3'-AMP + H2O <=> Adenosine + Orthophosphate (R01562, EC 3.1.3.6). Catalysed by 5'/3'-nucleotidase: CSG_4050.
* Guanosine 3'-phosphate => Guanosine. Guanosine 3'-phosphate + H2O <=> Guanosine + Orthophosphate (R02148, EC 3.1.3.6). Catalysed by 5'/3'-nucleotidase: CSG_4050.
* Sulfate => Adenylyl sulfate. ATP + Sulfate <=> Diphosphate + Adenylyl sulfate (R00529, EC 2.7.7.4). Catalysed by sulfate adenylyltransferase: CSG_4870.
* Adenylyl sulfate => P1,P4-Bis(5'-adenosyl)tetraphosphate. Adenylyl sulfate + ATP <=> Sulfate + P1,P4-Bis(5'-adenosyl)tetraphosphate (R01618, EC 2.7.7.53). Catalysed by ATP adenylyltransferase: CSG_6690.

## Modules complete in this genome
* Adenine ribonucleotide biosynthesis, IMP => ADP,ATP (M00049)
* Guanine ribonucleotide biosynthesis, IMP => GDP,GTP (M00050)
* Deoxyribonucleotide biosynthesis, ADP/GDP/CDP/UDP => dATP/dGTP/dCTP/dUTP (M00053)
* PRPP biosynthesis, ribose-5P => PRPP (M00005)
